A KEGG organism pathway
Organism: Streptomyces yangpuensis (Prokaryotes > Bacteria > Actinomycetota > Streptomyces)
Derived from the reference map by orthology, which does not show that the pathway is active here.

## Genes
  rnc (NRK68_24510): ribonuclease III [K03685; EC 3.1.26.3]
  orn (NRK68_12415): oligoribonuclease [K13288; EC 3.1.-.-]

This pathway is Ribosome biogenesis in eukaryotes - Streptomyces yangpuensis.
KEGG pathway syan03008
Class: Genetic Information Processing > Translation
